# Alanine, aspartate and glutamate metabolism - Halobacillus litoralis
KEGG pathway hli00250
Organism: Halobacillus litoralis (Prokaryotes > Bacteria > Bacilli > Halobacillus)
Projected from a reference pathway through KEGG orthologs, so not all of it need apply to this organism.
Class: Metabolism > Amino acid metabolism

## GABA (gamma-Aminobutyrate) shunt (module M00027, partly present)
1) L-Glutamate => 4-Aminobutanoate. Reaction R00261. No gene is listed for this step.
2) 4-Aminobutanoate <=> Succinate semialdehyde. 4-Aminobutanoate + 2-Oxoglutarate <=> Succinate semialdehyde + L-Glutamate (R01648, EC 2.6.1.19). Catalysed by 4-aminobutyrate aminotransferase: HLI_07395.
3) Succinate semialdehyde => Succinate. Succinate semialdehyde + NAD+ + H2O <=> Succinate + NADH + H+ (R00713, EC 1.2.1.16). Catalysed by succinate-semialdehyde dehydrogenase / glutarate-semialdehyde dehydrogenase: gabD (HLI_15725). Alternatively: Succinate semialdehyde + NADP+ + H2O <=> Succinate + NADPH + H+ (R00714, EC 1.2.1.16, 1.2.1.79). Catalysed by succinate-semialdehyde dehydrogenase / glutarate-semialdehyde dehydrogenase: gabD.

## Further reactions
  L-Glutamate <=> Ammonia + 2-Oxoglutarate. L-Glutamate + NAD+ + H2O <=> 2-Oxoglutarate + Ammonia + NADH + H+ (R00243, EC 1.4.1.2). Catalysed by glutamate dehydrogenase: HLI_00350, HLI_08080.
  L-Glutamate <=> Ammonia + 2-Oxoglutarate. L-Glutamate + NADP+ + H2O <=> 2-Oxoglutarate + Ammonia + NADPH + H+ (R00248, EC 1.4.1.13). Catalysed by glutamate synthase (NADPH) large chain: HLI_12975; glutamate synthase (NADPH) small chain: HLI_12980.
  L-Glutamine + 2-Oxoglutarate => L-Glutamate. 2 L-Glutamate + NADP+ <=> L-Glutamine + 2-Oxoglutarate + NADPH + H+ (R00114, EC 1.4.1.13). Catalysed by glutamate synthase (NADPH) large chain: HLI_12975; glutamate synthase (NADPH) small chain: HLI_12980.
  L-Glutamate => L-Glutamine. ATP + L-Glutamate + Ammonia <=> ADP + Orthophosphate + L-Glutamine (R00253, EC 6.3.1.2). Catalysed by glutamine synthetase: glnA (HLI_01220), HLI_02995.
  L-Glutamine => Ammonia + L-Glutamate. L-Glutamine + H2O <=> L-Glutamate + Ammonia (R00256, EC 3.5.1.2, 6.3.5.5). Catalysed by glutaminase: glsA (HLI_02410), glsA (HLI_10210); carbamoyl-phosphate synthase large subunit: HLI_15215, HLI_02070; carbamoyl-phosphate synthase small subunit: HLI_02075, HLI_13480; phosphoribosylformylglycinamidine synthase subunit PurQ / glutaminase: HLI_07800.
  L-Glutamine => Carbamoyl phosphate. 2 ATP + L-Glutamine + HCO3- + H2O <=> 2 ADP + Orthophosphate + L-Glutamate + Carbamoyl phosphate (R00575, EC 6.3.5.5). Catalysed by carbamoyl-phosphate synthase large subunit: HLI_15215, HLI_02070; carbamoyl-phosphate synthase small subunit: HLI_02075, HLI_13480.
  2-Oxoglutaramate => 2-Oxoglutarate. 2-Oxoglutaramate + H2O <=> 2-Oxoglutarate + Ammonia (R00269, EC 3.5.1.3). Catalysed by omega-amidase: HLI_09825.
  L-Glutamine => D-Glucosamine 6-phosphate. L-Glutamine + D-Fructose 6-phosphate <=> L-Glutamate + D-Glucosamine 6-phosphate (R00768, EC 2.6.1.16). Catalysed by glutamine---fructose-6-phosphate transaminase (isomerizing): glmS (HLI_10560).
  L-Glutamine => 5-Phosphoribosylamine. 5-Phosphoribosylamine + Diphosphate + L-Glutamate <=> L-Glutamine + 5-Phospho-alpha-D-ribose 1-diphosphate + H2O (R01072, EC 2.4.2.14). Catalysed by amidophosphoribosyltransferase: HLI_07790.
  (S)-1-Pyrroline-5-carboxylate <=> L-Glutamate. (S)-1-Pyrroline-5-carboxylate + NAD+ + 2 H2O <=> L-Glutamate + NADH + H+ (R00707, EC 1.2.1.88). Catalysed by 1-pyrroline-5-carboxylate dehydrogenase: pruA (HLI_07720), pruA (HLI_12865).
  (S)-1-Pyrroline-5-carboxylate <=> L-Glutamate. (S)-1-Pyrroline-5-carboxylate + NADP+ + 2 H2O <=> L-Glutamate + NADPH + H+ (R00708, EC 1.2.1.88). Catalysed by 1-pyrroline-5-carboxylate dehydrogenase: pruA.
  Pyruvate => L-Alanine. L-Alanine + NAD+ + H2O <=> Pyruvate + Ammonia + NADH + H+ (R00396, EC 1.4.1.1). Catalysed by alanine dehydrogenase: ald (HLI_16185), ald (HLI_04680).
  2-Oxosuccinamate => Oxaloacetate. 2-Oxosuccinamate + H2O <=> Oxaloacetate + Ammonia (R00348, EC 3.5.1.3). Catalysed by omega-amidase: HLI_09825.
  L-Aspartate <=> Oxaloacetate. L-Aspartate + 2-Oxoglutarate <=> Oxaloacetate + L-Glutamate (R00355, EC 2.6.1.1). Catalysed by aspartate aminotransferase: HLI_00635.
  L-Aspartate => Oxaloacetate. L-Aspartate + H2O + Oxygen <=> Oxaloacetate + Ammonia + Hydrogen peroxide (R00357, EC 1.4.3.16). Catalysed by L-aspartate oxidase: HLI_10150.
  L-Asparagine => L-Aspartate. L-Asparagine + H2O <=> L-Aspartate + Ammonia (R00485, EC 3.5.1.1). Catalysed by L-asparaginase: HLI_00360.
  L-Aspartate <=> D-Aspartate (R00491, EC 5.1.1.13). Catalysed by aspartate racemase: HLI_13130.
  L-Aspartate <=> L-Asparagine. ATP + L-Aspartate + L-Glutamine + H2O <=> AMP + Diphosphate + L-Asparagine + L-Glutamate (R00578, EC 6.3.5.4). Catalysed by asparagine synthase (glutamine-hydrolysing): asnB (HLI_13945), asnB (HLI_05110), asnB (HLI_04205), HLI_13285.
  L-Aspartate => N6-(1,2-Dicarboxyethyl)-AMP. GTP + IMP + L-Aspartate <=> GDP + Orthophosphate + N6-(1,2-Dicarboxyethyl)-AMP (R01135, EC 6.3.4.4). Catalysed by adenylosuccinate synthase: HLI_12205.
  N6-(1,2-Dicarboxyethyl)-AMP => Fumarate. N6-(1,2-Dicarboxyethyl)-AMP <=> Fumarate + AMP (R01083, EC 4.3.2.2). Catalysed by adenylosuccinate lyase: HLI_07815.
  L-Aspartate => N-Carbamoyl-L-aspartate. Carbamoyl phosphate + L-Aspartate <=> Orthophosphate + N-Carbamoyl-L-aspartate (R01397, EC 2.1.3.2). Catalysed by aspartate carbamoyltransferase catalytic subunit: HLI_02085.
  L-Aspartate => N-(L-Arginino)succinate. ATP + L-Citrulline + L-Aspartate <=> AMP + Diphosphate + N-(L-Arginino)succinate (R01954, EC 6.3.4.5). Catalysed by argininosuccinate synthase: HLI_06420.
  N-(L-Arginino)succinate => Fumarate. N-(L-Arginino)succinate <=> Fumarate + L-Arginine (R01086, EC 4.3.2.1). Catalysed by argininosuccinate lyase: argH (HLI_06415).

## Compounds on the reference map, across all species
Ammonia; Pyruvate; L-Glutamate; 2-Oxoglutarate; Oxaloacetate; L-Alanine; Succinate; L-Aspartate; L-Glutamine; Fumarate; L-Asparagine; Citrate; Carbamoyl phosphate; Succinate semialdehyde; 4-Aminobutanoate; D-Glucosamine 6-phosphate; D-Aspartate; N-Carbamoyl-L-aspartate; 2-Oxoglutaramate; N-Acetyl-L-aspartate; 2-Oxosuccinamate; 5-Phosphoribosylamine; N-(L-Arginino)succinate; N6-(1,2-Dicarboxyethyl)-AMP; (S)-1-Pyrroline-5-carboxylate; N-Acetylaspartylglutamate; beta-Citryl-L-glutamate; N-Acetylaspartylglutamylglutamate

## Related pathways
  Glycolysis / Gluconeogenesis; Citrate cycle (TCA cycle); Arginine biosynthesis; Purine metabolism; Pyrimidine metabolism; Glycine, serine and threonine metabolism; Monobactam biosynthesis; Lysine biosynthesis; Arginine and proline metabolism; Histidine metabolism; beta-Alanine metabolism; Cyanoamino acid metabolism; D-Amino acid metabolism; Glutathione metabolism; Amino sugar and nucleotide sugar metabolism; Pyruvate metabolism; Glyoxylate and dicarboxylate metabolism; Butanoate metabolism; C5-Branched dibasic acid metabolism; Nicotinate and nicotinamide metabolism; Pantothenate and CoA biosynthesis; Porphyrin metabolism; Nitrogen metabolism
